Protein biosynthesis > ribosome biogenesis > large ribosomal subunit (LSU) > LSU proteome > component RPL7
Oryza alta, MapMan bin assignment (PLAZA 5.0)

Identifier: 17.1.2.1.5
Parent bin: Protein biosynthesis > ribosome biogenesis > large ribosomal subunit (LSU) > LSU proteome

Genes assigned to this bin (5):
- GWHGAZTO081000
- GWHGAZTO096166
- GWHGAZTO047287
- GWHGAZTO049577
- GWHGAZTO093989
